Oxidative phosphorylation in Mytilus galloprovincialis

Class: Energy metabolism. Proteins placed by automatic annotation (unreviewed entries).

Member: cytochrome-c oxidase (EC 7.1.1.9). Genes: COI (A0MCE4), coxI (A4KBS2), COX1 (C3VQ16), C3VQ28
  4 Fe(II)-[cytochrome c] + O2 + 8 H(+)(in) = 4 Fe(III)-[cytochrome c] + 2 H2O + 4 H(+)(out) [RHEA:11436]
Member. Genes: MGAL_10B089353 (A0A8B6EE61)
  L-threonyl-[protein] + ATP = O-phospho-L-threonyl-[protein] + ADP + H(+) [RHEA:46608]
  L-seryl-[protein] + ATP = O-phospho-L-seryl-[protein] + ADP + H(+) [RHEA:17989]
Other members. Genes: G5D8W4, MGAL_10B070597 (A0A8B6C0H7)
